Organism: Brassica napus
Source: PlantRegMap
Method: promoter motif matches that lie in conserved elements or pass the FunTFBS conservation filter

Targets with a functional binding site (FunTFBS) (1076):
BnaA10g07180D BnaCnng32920D BnaC06g12020D BnaA04g24910D BnaC04g00640D BnaC01g44810D BnaC03g04830D BnaC01g44400D BnaA07g24230D BnaA01g07920D BnaA03g40170D BnaA09g41900D BnaA01g12450D BnaA02g06870D BnaA07g04870D BnaC07g03410D BnaC08g43540D BnaA06g02810D BnaCnng31630D BnaA09g00250D BnaC04g11760D BnaC09g35420D BnaC06g39740D BnaA01g34920D BnaC03g06580D
BnaC01g31510D BnaA04g20890D BnaA09g45970D BnaA07g28220D BnaC06g39100D BnaCnng50890D BnaA10g07880D BnaC05g25250D BnaA02g01890D BnaA05g12320D BnaC07g30500D BnaA03g26050D BnaC01g21910D BnaC05g02610D BnaC05g23530D BnaC04g08030D BnaAnng36700D BnaC01g24110D BnaA02g34890D BnaC01g22400D BnaC08g21620D BnaUnng01690D BnaA04g12590D BnaA07g34830D BnaC02g24720D
BnaC09g09490D BnaA04g17300D BnaC03g52250D BnaC01g14180D BnaA03g03130D BNAC09G51790D BnaC03g59520D BnaA01g00580D BnaA09g22380D BnaC02g14400D BnaA01g02530D BnaCnng43250D BnaA01g34710D BnaA07g29000D BnaA06g06050D BnaC01g09810D BnaA01g35430D BnaC03g05790D BnaA05g26030D BnaC01g19630D BnaA01g28630D BnaA01g08260D BNAA03G41040D BnaC01g18530D BnaC06g35690D
BnaC09g13730D BNAA10G09730D BnaA01g15590D BnaA01g26790D BnaC03g45850D BnaA08g19870D BnaA08g15370D BnaC03g61380D BnaAnng00870D BnaA04g04010D BnaAnng19110D BnaC01g16050D BnaA04g18900D BnaA08g15690D BnaA10g12860D BnaC02g47450D BnaA01g02130D BnaA08g23520D BnaC07g26800D BnaA03g31660D BnaAnng29430D BnaA10g21520D BnaC08g09180D BnaA04g25800D BnaA07g29620D
BnaA07g16750D BNAA09G35810D BnaA01g37130D BnaA03g52950D BnaC01g00370D BnaC03g11400D BnaC05g38110D BnaC04g47070D BnaC05g24090D BnaC08g17030D BnaC08g23330D BnaC06g24690D BnaA01g12540D BnaC09g41830D BnaA07g03060D BnaC05g39770D BnaC03g62520D BnaC05g42350D BnaA10g09860D BnaC01g06170D BnaA05g10580D BnaC07g15730D BnaC08g06360D BnaA07g28350D BnaA04g13890D
BnaA03g43290D BnaA06g11250D BnaA09g22540D BNAC09G29020D BnaA04g11900D BnaA07g30580D BnaC02g43440D BnaAnng33260D BNAC05G23200D BnaC03g77120D BnaA08g11060D BnaA05g24020D BnaC05g44500D BnaA09g35930D BnaC07g00560D BnaC01g03790D BnaCnng31250D BnaC09g01250D BnaC07g34400D BnaC04g26090D BnaAnng12350D BnaC09g00190D BnaAnng03740D BnaA09g43450D BnaC06g19790D
BnaC01g23010D BnaC07g31950D BnaA01g14850D BnaA04g10820D BnaA07g27120D BnaC02g42220D BnaA03g48040D BNACNNG61470D BnaA08g30570D BnaC01g18800D BnaA05g01520D BnaC09g24760D BnaC02g01490D BnaA09g24240D BNAC06G33710D BnaC02g04700D BnaA09g53680D BnaA04g10530D BnaA09g00170D BnaUnng04360D BNAC03G16050D BnaAnng32850D BnaC01g37230D BnaA02g36850D BnaA04g08170D
BnaCnng14370D BnaA07g00480D BnaC02g36690D BnaC04g22370D BNAC03G37520D BnaA06g33610D BnaA03g04200D BnaC08g31580D BnaA05g01090D BnaC03g78170D BnaC02g17510D BnaC06g32100D BnaC06g42540D BnaC09g48740D BnaC03g06940D BNAC09G29030D BNAA07G33880D BnaC04g46360D BnaC08g34190D BnaCnng38070D BnaA08g16310D BnaCnng03560D BnaA09g50980D BnaC03g71420D BnaC08g15140D
BnaC08g45780D BnaA09g26010D BnaC05g05180D BnaC08g42690D BnaA03g21860D BnaA04g00030D BnaA03g14740D BnaA03g37460D BnaCnng15540D BnaA06g25550D BnaA03g52520D BnaCnng03040D BnaA06g21300D BnaC04g56150D BnaC02g12870D BnaAnng00880D BnaC05g48600D BnaCnng35650D BnaA03g17840D BnaC09g46050D BnaA06g24680D BnaC07g36250D BnaAnng20870D BnaA09g53690D BnaA09g32460D
BnaA09g24370D BNAC01G08410D BnaC01g34520D BnaA03g04990D BnaC08g17770D BnaA10g08850D BnaA07g14930D BnaC06g11790D BnaC02g03470D BnaC05g34170D BnaA05g32260D BnaC08g35370D BnaA09g01040D BnaC09g50010D BnaA09g50940D BnaC03g65910D BnaC04g55380D BnaA08g27930D BnaC09g46060D BnaA09g26220D BnaC05g40210D BnaC04g01070D BnaC04g08730D BnaC03g76260D BnaA10g16490D
BnaA04g23780D BnaA05g23070D BnaA03g46540D BnaCnng43240D BnaA09g26210D BnaA01g01790D BnaA01g01680D BNAC07G43780D BnaA08g26840D BnaA03g33730D BnaA01g19160D BnaA04g26090D BnaA10g12730D BnaA07g37520D BnaCnng41210D BnaCnng47820D BnaA09g04780D BnaA01g26310D BnaAnng25690D BnaC01g43040D BnaC03g49670D BnaA07g31810D BnaA02g18160D BnaA08g29050D BnaC05g30760D
BnaA05g01510D BnaC04g54470D BnaC09g42760D BnaC04g12300D BnaA01g28970D BnaA01g05670D BnaA07g30450D BnaC05g49350D BnaC06g26410D BnaCnng16690D BnaC06g30360D BnaC09g35270D BNAA07G31700D BnaA06g32530D BnaA05g13060D BnaAnng27520D BnaA08g05210D BnaA04g02530D BnaC03g42060D BnaC05g17590D BnaA04g04280D BnaA01g03510D BnaA03g08700D BnaC03g67530D BnaA08g27880D
BnaA10g23730D BnaAnng29010D BnaA01g16180D BnaA03g37720D BnaC03g56630D BnaA10g14280D BnaC07g05160D BNAC08G47370D BNAA10G29610D BnaC03g73670D BnaC08g33220D BnaC09g12360D BnaCnng58050D BnaA06g14320D BnaA02g14660D BnaA01g04700D BnaA09g11260D BnaC08g45710D BnaC08g00970D BnaA03g24640D BnaA05g34100D BnaC06g12530D BnaA01g19090D BnaC01g26740D BnaC07g03660D
BnaA10g29620D BnaA01g01780D BnaC03g38830D BnaA06g23490D BnaC01g39060D BnaC01g04780D BnaC03g53500D BnaC01g30070D BNAC01G08560D BnaCnng22370D BnaA05g27640D BnaA05g00500D BnaA03g19840D BnaC09g18020D BnaA09g16400D BnaC03g71220D BnaA02g21960D BnaA09g24250D BnaA05g10920D BnaA07g16140D BNAA09G26200D BnaA08g22780D BnaC04g47200D BnaC09g00760D BNAA03G58470D
BnaC04g26460D BnaC07g31060D BnaA06g19760D BnaC08g34330D BnaC03g43500D BnaA07g15260D BnaC02g06870D BnaC09g53000D BnaC08g17020D BNAA03G50790D BnaC09g01280D BnaC04g56880D BnaC05g37450D BnaA10g10520D BnaCnng29110D BnaAnng28510D BnaC04g52570D BNAC09G27330D BnaC06g16260D BnaA06g20620D BnaC03g66580D BnaC05g00370D BnaC07g40770D BnaC08g01870D BnaAnng23660D
BnaA09g42890D BnaC01g21450D BnaA08g04470D BnaA03g06940D BnaA07g30570D BnaC08g27310D BNAC03G66930D BnaC05g49950D BnaCnng60870D BnaC01g37240D BnaC03g28960D BnaC02g19010D BnaA06g01730D BnaA06g37010D BnaA01g01990D BnaA02g03510D BnaC07g45150D BnaA04g13630D BnaA08g13240D BnaAnng39160D BnaA05g27490D BnaC03g74230D BnaA10g21770D BnaC09g35280D BnaA08g12240D
BNAA09G01150D BnaC01g10140D BnaA03g31230D BnaA05g16640D BnaA02g10320D BnaA06g26010D BnaC05g07810D BnaA05g23550D BnaA05g18160D BnaC01g03120D BnaCnng09450D BnaA03g52010D BnaC06g36880D BnaA07g06900D BnaC02g26920D BnaC09g12730D BnaA01g34020D BnaA06g16600D BnaA03g04520D BnaA05g25740D BnaA05g25130D BnaC05g36510D BnaC09g38550D BnaA01g27480D BnaA03g29700D
BnaC06g23080D BnaA01g00960D BnaAnng21240D BnaA04g13810D BnaA08g25990D BnaA07g06010D BnaA03g44100D BnaAnng27350D BnaA07g07570D BnaC07g47800D BnaA03g08310D BnaA05g25320D BnaA04g23010D BnaA09g40340D BnaA03g56110D BnaA05g25330D BnaC03g26430D BnaC05g49650D BnaC04g11750D BnaC07g27910D BnaC04g32900D BnaA07g07190D BnaA02g19630D BnaA10g05810D BnaC06g20320D
BnaA08g19670D BnaA09g07840D BnaC08g31010D BnaCnng03220D BnaC05g34130D BnaC01g19310D BnaC06g15270D BnaC03g48070D BnaA06g23500D BnaA07g01030D BnaC05g07170D BNAANNG40190D BnaA06g10060D BnaC01g17010D BnaA01g24690D BnaA04g19200D BnaAnng31490D BnaC03g29230D BnaC07g39190D BnaC02g48890D BnaA02g19020D BnaA09g26390D BnaA08g19690D BnaC03g29960D BnaA07g26960D
BnaA03g15760D BnaA03g41980D BnaA06g24040D BnaA08g28710D BnaA10g06770D BnaC08g29040D BnaA03g57280D BnaC05g42360D BnaA05g32280D BnaC01g03630D BnaCnng61810D BnaC01g42730D BnaC09g29820D BnaA04g26750D BnaC01g34230D BnaC03g31400D BnaC05g14720D BnaC05g24260D BnaAnng36710D BnaC08g15150D BnaC03g18140D BnaC09g20010D BnaA02g08940D BnaCnng77370D BnaC08g45720D
BnaC03g47550D BnaC01g22850D BNAA03G18410D BnaC05g43310D BnaA10g12870D BnaC06g19950D BnaC07g38820D BnaC04g51630D BnaA10g26780D BnaC04g36180D BnaA07g34330D BnaC08g34390D BnaA01g16440D BnaAnng10600D BnaA05g21210D BnaC02g34140D BnaC08g43520D BnaA05g37000D BnaA10g29220D BnaC06g11040D BnaA04g10610D BnaC08g37570D BnaC03g00670D BnaCnng18410D BnaA03g47010D
BnaC03g70780D BnaC02g04920D BnaA02g03190D BnaC03g22740D BnaCnng55070D BnaA09g48440D BnaC03g00660D BnaC03g57560D BnaA08g02630D BnaA02g10980D BnaC01g01570D BnaA08g15290D BnaA05g35240D BnaC09g35080D BnaC08g32720D BnaC09g37700D BnaC08g43510D BnaA03g01250D BnaA03g36220D BnaAnng12480D BnaA10g25000D BnaA08g29440D BnaC08g02880D BnaA05g35250D BnaC02g24150D
BnaC05g48030D BnaC06g27070D BnaA10g03060D BnaC02g33280D BnaA04g21870D BnaA07g16200D BnaA04g29610D BnaAnng07040D BNAA06G24050D BnaC01g26830D BnaC07g29710D BnaC09g04250D BnaA09g01050D BnaC01g33880D BnaC03g11030D BnaC08g28790D BnaA03g19640D BnaA09g48480D BnaA03g25540D BnaC02g46320D BnaA06g36320D BnaA04g29310D BnaA03g23500D BnaA09g09530D BnaC03g38910D
BnaC06g12130D BnaA02g26080D BnaA09g25260D BnaC09g26240D BnaA09g15970D BnaC04g14770D BnaC03g72980D BnaAnng24480D BnaC02g29100D BnaA10g22800D BnaC03g57570D BnaC05g14880D BnaA01g16230D BnaC03g09830D BnaC05g39310D BNAA03G38860D BnaCnng65760D BnaA06g15260D BNAC04G43590D BnaC09g22320D BnaA07g14290D BnaC03g04970D BNAC05G26930D BnaC03g39230D BnaA05g10040D
BnaA04g07250D BnaC01g43870D BnaA02g07850D BnaA02g05540D BnaC05g06770D BnaC02g22930D BnaC06g14250D BnaC02g00060D BnaC05g34120D BnaA03g03400D BnaC03g17770D BnaA01g10050D BnaC02g10940D BnaCnng62010D BnaA03g19350D BnaA04g10710D BnaA03g03180D BnaA05g13640D BnaC08g07970D BnaC05g37250D BnaCnng66110D BnaC03g49090D BnaA05g26110D BnaA07g29770D BnaC02g39500D
BnaAnng29420D BnaC06g06790D BnaA03g44400D BnaC06g29440D BnaC02g34790D BnaA05g29640D BnaCnng01910D BnaA03g13660D BnaC05g23190D BnaC01g10130D BnaA10g15260D BnaA07g31140D BnaA05g21250D BnaCnng35820D BnaCnng50260D BnaC08g12230D BnaC09g37690D BnaCnng55440D BnaC04g08740D BnaA09g49210D BnaA07g06910D BnaC01g03130D BnaC05g03980D BnaC05g03130D BnaC09g30590D
BnaA09g11970D BnaC09g41370D BnaC05g41650D BnaC07g49060D BnaA05g12950D BnaA08g29920D BnaCnng03550D BnaC08g09760D BnaA01g05240D BnaA09g37290D BnaC05g24200D BnaA06g32320D BnaA01g32140D BnaA04g23020D BnaC06g37690D BnaA07g22270D BnaA07g07200D BnaC04g02910D BnaA01g29630D BnaCnng07720D BnaC01g23890D BnaC03g10130D BnaC08g34300D BnaC07g09400D BnaA03g37200D
BnaA03g31680D BNAA03G05000D BnaA06g27800D BnaC09g35410D BnaA07g04120D BnaA06g40800D BnaC03g16190D BnaC05g43970D BNAA01G07090D BnaC03g34940D BnaA06g21870D BnaC04g35880D BnaC09g50080D BnaC03g23170D BnaC06g36770D BnaA01g20610D BnaA09g11050D BnaCnng00150D BnaC04g54480D BnaC09g53220D BnaC01g34240D BnaC01g13770D BnaC09g13660D BnaA04g12670D BnaA07g26970D
BNAC07G17630D BnaC04g48170D BnaA05g36520D BnaA02g01580D BnaA10g26930D BnaA08g03260D BnaC06g17370D BnaC01g38360D BnaC03g06060D BnaC07g06560D BnaC03g15270D BnaC03g49180D BnaA03g09170D BnaA01g27090D BnaC08g28340D BnaC03g08890D BnaA06g01890D BnaA06g02370D BnaC03g10570D BnaC03g57610D BnaC05g18020D BnaC06g41010D BnaC03g04590D BnaA04g14860D BnaAnng29770D
BnaC04g33210D BnaA02g34760D BNAA06G13440D BnaA02g23010D BnaC07g06930D BnaA06g12770D BnaC08g33470D BnaA02g16970D BnaA10g21760D BnaC01g44800D BnaA06g32520D BnaA03g24920D BnaA03g47520D BnaC01g06220D BnaC07g43290D BNAC09G44880D BnaA09g42140D BnaA09g40720D BnaC01g02910D BnaC09g36190D BnaA10g01620D BnaC03g11410D BnaA09g41840D BnaA08g22150D BnaA09g09720D
BnaA03g14720D BnaC02g22060D BnaC04g36110D BnaC09g33660D BnaC07g29960D BnaC03g21360D BNAC03G68110D BnaC01g19330D BnaC03g09890D BnaC07g20690D BnaA09g26900D BnaA04g23730D BNAC09G53260D BnaA02g17450D BnaC09g17480D BnaA06g22190D BNAA01G05920D BNAC06G35550D BnaA08g26810D BnaC02g06880D BnaA03g13070D BNAC01G01990D BnaA08g28700D BNAC03G06590D BnaAnng07030D
BnaA06g08600D BnaA06g09070D BNAC07G40320D BnaC06g18840D BnaA10g27230D BnaA10g27220D BnaA04g07760D BnaC07g01380D BnaC04g06100D BnaA06g26660D BnaC02g14410D BnaA08g23510D BnaAnng24110D BnaA02g25090D BnaA04g03980D BnaC02g10900D BnaC04g09630D BnaC04g17620D BnaA08g10510D BnaA05g23350D BnaA03g24350D BnaC06g36400D BnaA04g23290D BnaA10g01350D BnaA05g34600D
BnaC08g05420D BnaA01g05510D BnaA10g06420D BnaA04g24360D BnaC05g22350D BnaA10g08410D BnaA03g57960D BnaA03g26760D BnaA01g13330D BnaUnng03450D BnaA03g19120D BnaC01g04370D BnaC05g02930D BnaA06g39610D BnaA05g34620D BnaA06g27280D BnaC07g05510D BNAA03G51540D BnaA07g14740D BnaC05g05540D BnaC03g37510D BnaA02g34350D BnaC01g35950D BnaA08g17160D BnaA03g30620D
BnaCnng13310D BnaC04g20660D BnaC04g44260D BnaA09g22660D BnaC06g38510D BnaA06g16070D BnaC01g40570D BnaC08g47620D BnaC06g29450D BnaC09g31420D BnaCnng37980D BNAANNG06500D BnaC08g01880D BnaAnng38600D BNAA03G13370D BnaC06g30880D BnaA09g16930D BnaC07g12470D BnaA07g37920D BnaCnng50900D BnaA03g34350D BNAA06G14310D BnaC06g32970D BnaC07g07150D BnaC09g17270D
BnaC03g69200D BnaA09g41620D BnaC05g15590D BnaA08g04820D BnaC04g46370D BnaC04g47110D BnaC03g70700D BnaA04g01050D BnaC05g14290D BnaC06g12900D BnaCnng28690D BnaC03g37850D BnaCnng03710D BnaC06g03630D BnaC01g07180D BnaC02g23520D BnaC03g41920D BnaAnng21710D BnaA05g12410D BnaA09g09310D BnaC03g69210D BnaC07g14010D BNAC07G00210D BnaA01g17560D BNAC07G11000D
BnaC05g43960D BnaC01g17490D BnaC04g42720D BnaCnng13750D BnaA09g31480D BNAC09G46320D BnaA09g04840D BnaC08g36920D BnaC05g43300D BnaA03g56490D BnaC03g35880D BnaA10g07440D BnaC01g02770D BnaC08g44260D BnaC04g47560D BNACNNG34690D BnaA04g25480D BnaC02g43850D BnaC04g50190D BnaA10g13680D BnaA01g27470D BnaA02g06860D BnaC09g36750D BnaA10g04840D BnaC03g08840D
BnaCnng54090D BnaA08g22910D BnaA07g08940D BnaC01g36330D BnaAnng32650D BnaA09g01230D BNAA06G14220D BnaC05g47070D BnaA03g44730D BnaA06g00780D BnaA01g29610D BnaA07g24600D BnaC08g19430D BnaA06g07140D BnaC08g43530D BnaC06g14670D BnaA03g43280D BnaC03g11480D BnaA07g04280D BnaC03g40700D BnaA07g23830D BnaA08g11770D BnaC09g28410D BnaC01g02920D BnaA08g14060D
BnaA02g01660D BnaC03g21300D BnaA07g05600D BnaC03g09370D BnaC09g46310D BnaC09g00300D BnaC09g09570D BnaA03g36210D BnaA09g24620D BnaC09g16360D BnaA07g01020D BnaA02g13350D BnaC06g04090D BnaAnng38870D BnaA10g02330D BnaA02g16330D BnaC03g43990D BnaC01g44130D BnaA08g28060D BnaA08g14420D BnaC06g16250D BnaA08g07400D BnaA07g27380D BnaA08g01220D BnaC05g40060D
BnaA09g29270D BnaC03g16550D BnaA01g02370D BnaA07g12710D BnaC05g07180D BnaA06g34000D BnaA05g17460D BnaC09g04380D BnaC04g08040D BnaC05g12050D BNAA01G06990D BnaCnng42010D BnaAnng12520D BnaC07g49070D BnaC01g00680D BnaC03g21380D BnaA07g05020D BnaC02g02310D BNAA03G07400D BnaA08g11690D BnaC09g50530D BnaA09g09260D BnaC03g62720D BnaA01g34480D BnaA01g22970D
BnaC08g50010D BnaA03g43130D BnaC03g23530D BnaA03g17820D BnaA01g27950D BnaA07g11780D BnaA04g18890D BnaC07g37550D BnaC02g06760D BnaC02g29690D BNAC05G11680D BnaA10g18300D BnaC09g49920D BNAA04G13820D BnaC04g51940D BnaA03g47530D BnaC09g12610D BnaC09g07990D BnaC04g54380D BnaAnng21250D BnaC08g00730D BNACNNG51420D BnaA10g00280D BnaC09g32180D BnaC05g28580D
BnaC08g27420D BnaA06g36350D BnaC04g56620D BnaAnng05720D BnaC09g17930D BnaA01g16900D BnaC05g03680D BnaC01g37190D BnaA09g24910D BnaAnng21720D BnaA06g28800D BnaA10g15270D BnaA07g23320D BnaC03g10320D BnaC02g25200D BnaA07g32320D BnaC08g07680D BnaC08g46660D BnaC05g16990D BnaA09g28830D BnaC03g60350D BnaA10g10370D BnaA03g11310D BnaA07g19590D BnaA02g21130D
BnaA05g35730D BnaC03g49190D BnaA01g01980D BnaC06g15760D BnaC08g29030D BnaC01g37760D BnaA07g16420D BnaC01g04340D BnaA07g30260D BnaA03g15120D BnaAnng16340D BnaA01g16200D BnaA05g32270D BnaC08g18670D BnaA02g00780D BnaAnng07080D BnaC03g76360D BnaA06g35540D BnaC02g36830D BnaC09g32300D BnaA08g07940D BnaC09g47360D BnaC02g18930D BnaCnng63830D BnaC03g35910D
BnaA10g12940D BnaC01g11850D BnaC01g18820D BnaC09g42770D BnaA05g08010D BnaA03g13240D BnaA02g14460D BnaC05g30110D BnaC04g33800D BNAC01G20890D BnaCnng52300D BnaC03g65320D BnaC04g30020D BnaA07g07560D BnaC08g05160D BnaC03g68210D BNAA07G20410D BnaCnng25290D BnaA08g00380D BnaC07g43260D BNAC01G41760D BnaC06g39450D BnaA03g57480D BnaA01g03110D BnaC02g03850D
BnaA07g31350D

Regulon: BnaC02g06270D targets
